Adenosylcobalamin biosynthesis in Marinobacter salsuginis

Class: Cofactor biosynthesis. Proteins placed by automatic annotation (unreviewed entries).

Sub-pathway: adenosylcobalamin from cob(II)yrinate a,c-diamide
Step 2 of 7: corrinoid adenosyltransferase (EC 2.5.1.17). Genes: MS5N3_32570 (A0A5M3Q2X7)
  2 cob(II)yrinate a,c diamide + reduced [electron-transfer flavoprotein] + 2 ATP = 2 adenosylcob(III)yrinate a,c-diamide + 2 triphosphate + oxidized [electron-transfer flavoprotein] + 3 H(+) [RHEA:11528]
  2 cob(II)alamin + reduced [electron-transfer flavoprotein] + 2 ATP = 2 adenosylcob(III)alamin + 2 triphosphate + oxidized [electron-transfer flavoprotein] + 3 H(+) [RHEA:28671]
